Carbohydrate-active enzymes of one genome, by CAZy family (locus or protein name [GenBank protein]).
Glycoside Hydrolases (GH) in 15 proteins; GlycosylTransferases (GT) in 29 proteins; Carbohydrate Esterases (CE) in 1 proteins; Carbohydrate-Binding Modules (CBM) in 5 proteins

GH2
  LJ113_09730 [WBF59413.1]
  LJ113_01660 [WBF60002.1]
GH3
  LJ113_09955 [WBF59453.1]
  LJ113_01870 [WBF60040.1]
GH13
  LJ113_05570 [WBF60694.1]
  LJ113_11185 [WBF59665.1]
  LJ113_11120 [WBF59654.1]
  LJ113_05565 (TreS) [WBF60756.1]
GH73
  LJ113_00300 [WBF59760.1]
GH77
  LJ113_01175 (MalQ) [WBF59918.1]
  LJ113_04020 (MalQ) [WBF60425.1]
GH95
  LJ113_08805 [WBF59250.1]
GT2
  LJ113_05305 [WBF60646.1]
  LJ113_00330 [WBF59766.1]
  LJ113_00085 [WBF59722.1]
  LJ113_00335 [WBF59767.1]
  LJ113_09625 [WBF59394.1]
  LJ113_03965 [WBF60414.1]
  LJ113_00315 [WBF59763.1]
  LJ113_00280 [WBF59756.1]
  LJ113_00095 [WBF59724.1]
  LJ113_00340 [WBF59768.1]
  LJ113_05715 [WBF58715.1]
GT2+GT2
  LJ113_00080 [WBF60844.1]
  LJ113_00075 [WBF59721.1]
GT4
  LJ113_00760 [WBF59843.1]
  LJ113_03450 [WBF60321.1]
  LJ113_06425 [WBF58843.1]
  LJ113_03340 [WBF60305.1]
  LJ113_08230 (GlgA) [WBF59147.1]
  LJ113_00020 [WBF59711.1]
GT20
  LJ113_06315 (fragment) [WBF60765.1]
GT28
  LJ113_07890 (MurG) [WBF60792.1]
GT35
  LJ113_05575 (GlgP) [WBF60695.1]
GT39
  LJ113_08810 [WBF60806.1]
GT51
  LJ113_09640 [WBF59395.1]
  LJ113_11140 [WBF59657.1]
GT119
  LJ113_07895 [WBF59092.1]
  LJ113_09755 [WBF59418.1]
GTnc
  LJ113_09690 [WBF59405.1]
  LJ113_11125 [WBF59655.1]
CE14
  LJ113_08590 (McA) [WBF59211.1]
CBM48+GH13
  LJ113_05590 (GlgX) [WBF60697.1]
  LJ113_05555 (GlgB) [WBF60755.1]
  LJ113_00570 (GlgX) [WBF59811.1]
CBM50
  LJ113_00885 [WBF59863.1]
  LJ113_10655 [WBF60831.1]

This is Propionibacterium freudenreichii TL29.